Organism: Alteromonas profundi. Proteins placed by automatic annotation (unreviewed entries).

Sub-pathway: 3-deoxy-D-manno-octulosonate from D-ribulose 5-phosphate
Step 2 of 3: 3-deoxy-8-phosphooctulonate synthase (EC 2.5.1.55). Genes: kdsA (GTH32_07585, A0A7X5LKL4)
  D-arabinose 5-phosphate + phosphoenolpyruvate + H2O = 3-deoxy-alpha-D-manno-2-octulosonate-8-phosphate + phosphate [RHEA:14053]

Pathway: 3-deoxy-D-manno-octulosonate biosynthesis (carbohydrate biosynthesis) in Alteromonas profundi.
